adenosine nucleotides degradation I

Organism: Amborella trichopoda
Source: AmborellaCyc enzyme list, placed on PMN pathways by enzyme name (computationally predicted pathway/genome database)

Identifier: PWY-6596
Synonyms: purine nucleotide catabolism
Pathway class: Adenosine Nucleotide Degradation
Part of: purine nucleotides degradation I (plants)
Evidence in the reference record: computational

Summary (from the reference record of this pathway):
General Background The distinction between nucleoside degradation and salvage is not always straight forward. A general rule is that degradation pathways start with the nucleotide forms and convert them to simpler forms, eventually leading to complete mineralization, while salvage pathways start with either the nucleoside or the free base form, and convert those to the nucleotide forms. Nucleotide recycling is achieved by a combination of both types - a nucleotide is partially degraded via a degradation pathway, but the products are shuttled into a salvage pathway rather then towrds complete mineralization. About This Pathway In most plants, purine nucleotides are completely degraded to CO2 and ammonia via the ureides S-allantoin and allantoate. This degradation proceeds via the intermediates xanthine and urate. The initial step of AMP degradation is the conversion of AMP to IMP, which is converted to xanthine in two alternative routes, via xanthosine or hypoxanthine. The product of this pathway, urate, is converted to to S-allantoin as described in urate degradation to allantoin. The plant pathway is very similar to that found in mammals. However, mammals do not have the enzyme guanosine deaminase (EC 3.5.4.15) [PMID 14725335] (see purine nucleotides degradation II (aerobic)).

Reactions in order:
1. H+ + AMP + H2O => IMP + ammonium (EC 3.5.4.17, 3.5.4.6; AMP-DEAMINASE-RXN)
   enzyme: AMP deaminase, encoded by V1.0_SCAFFOLD00007.112, V1.0_SCAFFOLD00002.437
2. IMP + H2O + NAD+ <=> XMP + NADH + H+ (EC 1.1.1.205; IMP-DEHYDROG-RXN)
   enzyme: inosine 5'-monophosphate dehydrogenase, encoded by V1.0_SCAFFOLD00041.60, V1.0_SCAFFOLD00002.44
3. XMP + H2O => xanthosine + phosphate (EC 3.1.3.5; XMPXAN-RXN)
   no enzyme is linked to this step in the database
4. xanthosine + H2O => D-ribofuranose + xanthine (EC 3.2.2.1; RXN0-363)
   no enzyme is linked to this step in the database
5. IMP + H2O => inosine + phosphate (EC 3.1.3.99, 3.1.3.5; RXN-7607)
   no enzyme is linked to this step in the database
   follows step 1
6. inosine + H2O => D-ribofuranose + hypoxanthine (EC 3.2.2.2; INOSINE-NUCLEOSIDASE-RXN)
   enzyme: inosine nucleosidase, encoded by V1.0_SCAFFOLD00197.13, V1.0_SCAFFOLD00066.106
7. hypoxanthine + NAD+ + H2O => xanthine + NADH + H+ (EC 1.17.1.4; RXN-7682)
   enzyme: hypoxanthine hydroxylase, encoded by V1.0_SCAFFOLD00022.369
8. xanthine + NAD+ + H2O <=> urate + NADH + H+ (EC 1.17.1.4; RXN0-901)
   enzyme: xanthine:NAD+ oxidoreductase, encoded by V1.0_SCAFFOLD00022.369, V1.0_SCAFFOLD00076.36
   follows step 4

Genes (8): V1.0_SCAFFOLD00007.112, V1.0_SCAFFOLD00002.437, V1.0_SCAFFOLD00041.60, V1.0_SCAFFOLD00002.44, V1.0_SCAFFOLD00197.13, V1.0_SCAFFOLD00066.106, V1.0_SCAFFOLD00022.369, V1.0_SCAFFOLD00076.36
